A KEGG organism pathway
Organism: Actinoplanes missouriensis (Prokaryotes > Bacteria > Actinomycetota > Actinoplanes)
Genes are placed on KEGG's reference pathway by orthology. The organism may not use every step.

## Genes
AMIS_15620: putative anthranilate synthase component I [K01657; EC 4.1.3.27]
AMIS_14690: putative 2-dehydro-3-deoxyphosphoheptonate aldolase [K01626; EC 2.5.1.54]
AMIS_5110: putative 3-deoxy-D-arabinoheptulosonate-7-phosphate synthase [K01626; EC 2.5.1.54]
AMIS_17120: putative anthranilate synthase [K13063; EC 2.6.1.86]
AMIS_75550: putative phenazine biosynthesis-like protein [K06998; EC 5.3.3.17]
AMIS_17500: putative two-component system response regulator [K07667]
AMIS_40330: putative two-component system response regulator [K07667]
AMIS_46640: putative glutamate decarboxylase [K01580; EC 4.1.1.15]
AMIS_18110: putative amino acid permease [K20265]
AMIS_22920: putative ABC transporter substrate-binding protein [K02055]
AMIS_52770: putative ABC transporter substrate-binding protein [K02055]
AMIS_22890: putative ABC transporter permease protein [K02053]
AMIS_52790: putative ABC transporter permease protein [K02053]
AMIS_22900: putative ABC transporter permease protein [K02054]
AMIS_52780: putative ABC transporter permease protein [K02054]
AMIS_22910: putative ABC transporter ATP-binding protein [K02052]
AMIS_52800: putative ABC transporter ATP-binding protein [K02052]
AMIS_15810: putative extracellular ligand-binding protein [K01999]
AMIS_56880: putative ABC transporter substrate-binding protein [K01999]
AMIS_59680: putative ABC transporter substrate-binding protein [K01999]
AMIS_63250: putative branched-chain amino acid ABC transporter substrate-binding protein [K01999]
AMIS_73820: putative ABC transporter substrate-binding protein [K01999]
AMIS_15770: putative branched-chain amino acid transporter permease protein [K01997]
AMIS_56850: putative ABC transporter permease protein [K01997]
AMIS_63260: putative branched-chain amino acid ABC transporter permease protein [K01997]
AMIS_73800: putative branched-chain amino acid ABC transporter permease protein [K01997]
AMIS_15780: putative branched-chain amino acid transport protein [K01998]
AMIS_56840: putative ABC transporter permease protein [K01998]
AMIS_63270: putative branched-chain amino acid ABC transporter permease protein [K01998]
AMIS_73810: putative branched-chain amino acid ABC transporter permease protein [K01998]
AMIS_15790: putative ABC transporter ATP-binding protein [K01995]
AMIS_56870: putative ABC transporter ATP-binding protein [K01995]
AMIS_59700: putative ABC transporter ATP-binding protein [K01995]
AMIS_63280: putative ABC transporter ATP-binding protein [K01995]
AMIS_73780: putative ABC transporter ATP-binding protein [K01995]
AMIS_15800: putative ABC transporter ATP-binding protein [K01996]
AMIS_56860: putative ABC transporter ATP-binding protein [K01996]
AMIS_57350: putative ABC transporter ATP-binding protein [K01996]
AMIS_59710: putative ABC transporter ATP-binding protein [K01996]
AMIS_63290: putative ABC transporter ATP-binding protein [K01996]
AMIS_73790: putative ABC transporter ATP-binding protein [K01996]
AMIS_71010: putative hydrolase [K13075; EC 3.1.1.81]
AMIS_10380: putative pectate lyase [K01728; EC 4.2.2.2]
AMIS_23870: putative pectate lyase [K01728; EC 4.2.2.2]
AMIS_25240: putative pectate lyase [K01728; EC 4.2.2.2]
AMIS_43970: putative pectate lyase [K01728; EC 4.2.2.2]
AMIS_43980: putative pectate lyase [K01728; EC 4.2.2.2]
AMIS_43990: putative pectate lyase [K01728; EC 4.2.2.2]
AMIS_55080: putative pectate lyase [K01728; EC 4.2.2.2]
AMIS_58590: putative pectate lyase [K01728; EC 4.2.2.2]
AMIS_65270: hypothetical protein [K20276]
AMIS_15540: putative acyl-CoA synthetase [K01897; EC 6.2.1.3]
AMIS_19430: putative acyl-CoA synthetase [K01897; EC 6.2.1.3]
AMIS_32830: putative acyl-CoA synthetase [K01897; EC 6.2.1.3]
AMIS_53250: putative acyl-CoA synthetase [K01897; EC 6.2.1.3]
AMIS_53400: putative acyl-CoA synthetase [K01897; EC 6.2.1.3]
AMIS_73950: putative acyl-CoA synthetase [K01897; EC 6.2.1.3]
AMIS_75860: putative acyl-CoA synthetase [K01897; EC 6.2.1.3]
AMIS_14490: putative transcriptional regulator [K10914]
AMIS_24150: putative Crp/Fnr-family transcriptional regulator [K10914]
AMIS_69450: putative Crp/Fnr-family transcriptional regulator [K10914]
AMIS_69470: putative Crp/Fnr-family transcriptional regulator [K10914]
AMIS_78180: putative transcriptional regulator [K10914]
AMIS_23050: putative glycosyl hydrolase [K01218; EC 3.2.1.78]
AMIS_40420: putative glycosyl hydrolase [K01218; EC 3.2.1.78]
AMIS_59950: putative glycosyl hydrolase [K01218; EC 3.2.1.78]
AMIS_13360: putative GTP cyclohydrolase II [K01497; EC 3.5.4.25]
AMIS_50940: putative GTP cyclohydrolase II [K01497; EC 3.5.4.25]
AMIS_60390: putative GTP cyclohydrolase II [K01497; EC 3.5.4.25]
AMIS_60380: putative CMP/dCMP deaminase [K11752; EC 3.5.4.26, 1.1.1.193]
AMIS_61960: putative riboflavin/cytosine deaminase [K11752; EC 3.5.4.26, 1.1.1.193]
AMIS_7050: putative ABC transporter substrate-binding protein [K15580]
AMIS_7060: putative ABC transporter permease protein [K15581]
AMIS_7070: putative ABC transporter permease protein [K15582]
AMIS_7080: putative ABC transporter ATP-binding protein [K15583]
AMIS_7090: putative ABC transporter ATP-binding protein [K10823]
AMIS_32040: putative ABC transporter substrate-binding protein [K02035]
AMIS_47210: putative ABC transporter substrate-binding protein [K02035]
AMIS_56630: putative ABC transporter substrate-binding protein [K02035]
AMIS_64400: putative ABC transporter substrate-binding protein [K02035]
AMIS_78480: putative ABC transporter substrate-binding protein [K02035]
AMIS_24580: putative ABC transporter permease protein [K02033]
AMIS_32030: putative ABC transporter permease protein [K02033]
AMIS_47220: putative ABC transporter permease protein [K02033]
AMIS_56620: putative ABC transporter permease protein [K02033]
AMIS_64420: putative ABC transporter permease protein [K02033]
AMIS_78470: putative ABC transporter permease protein [K02033]
AMIS_24590: putative ABC transporter ATPase and permease protein [K02031]
AMIS_32020: putative ABC transporter permease protein [K02034]
AMIS_47230: putative ABC transporter permease protein [K02034]
AMIS_56610: putative ABC transporter permease protein [K02034]
AMIS_64430: putative ABC transporter permease protein [K02034]
AMIS_78490: putative ABC transporter permease protein [K02034]
AMIS_32010: putative ABC transporter ATP-binding protein [K02031]
AMIS_47240: putative ABC transporter ATP-binding protein [K02031]
AMIS_56600: putative ABC transporter ATP-binding protein [K02031]
AMIS_64440: putative ABC transporter ATP-binding protein [K02031]
AMIS_78460: putative peptide ABC transporter ATP-binding protein [K02031]
AMIS_32000: putative ABC transporter ATP-binding protein [K02032]
AMIS_56590: putative ABC transporter ATP-binding protein [K02032]
AMIS_64410: putative ABC transporter ATP-binding protein [K02032]
AMIS_78450: putative peptide ABC transporter ATP-binding protein [K02032]
AMIS_39060: putative membrane protein [K03217]
AMIS_48280: putative membrane protein [K03217]
AMIS_81220: putative membrane protein [K03217]
AMIS_19370: putative subtilase-family protease [K14645; EC 3.4.21.-]
AMIS_64670: putative subtilase-family protease [K14645; EC 3.4.21.-]
secE (AMIS_5870): putative preprotein translocase SecE subunit [K03073]
secG (AMIS_16130): putative preprotein translocase SecG subunit [K03075]
secY (AMIS_6230): putative preprotein translocase SecY subunit [K03076]
AMIS_62790: putative preprotein translocase YajC subunit [K03210]
AMIS_54150: hypothetical protein [K03070; EC 7.4.2.8]
secA (AMIS_8790): putative preprotein translocase SecA subunit [K03070; EC 7.4.2.8]
ftsY (AMIS_70530): putative signal recognition particle-docking protein FtsY [K03110]
AMIS_70360: putative signal recognition particle protein [K03106; EC 3.6.5.4]

The pathway described above: Quorum sensing - Actinoplanes missouriensis
KEGG pathway ams02024
Class: Cellular Processes > Cellular community - prokaryotes
